# Protein homeostasis > ubiquitin-proteasome system > 26S proteasome > 19S regulatory particle

Organism: Populus trichocarpa
Source: MapMan bin assignment (PLAZA 5.0)

Protein homeostasis > ubiquitin-proteasome system > 26S proteasome > 19S regulatory particle > ATPase components (15):
- LOC7464418 (26S proteasome regulatory subunit 4 homolog A)
- LOC7456357 (26S proteasome regulatory subunit S10B homolog B)
- LOC7470010 (26S proteasome regulatory subunit S10B homolog B)
- LOC18098667 (26S proteasome regulatory subunit 6A homolog)
- LOC7457846 (26S proteasome regulatory subunit 8 homolog A)
- LOC18094660 (26S proteasome regulatory subunit 7 homolog A)
- LOC7464049 (26S proteasome regulatory subunit 6B homolog)
- LOC7459523 (26S proteasome regulatory subunit 4 homolog A)
- LOC7479720 (26S proteasome regulatory subunit S10B homolog B)
- LOC7481730 (26S proteasome regulatory subunit 6A homolog A)
- LOC7462629 (26S proteasome regulatory subunit 8 homolog A)
- LOC7495669 (26S proteasome regulatory subunit 6B homolog)
- LOC7492270 (26S proteasome regulatory subunit 7)
- LOC18109521 (26S proteasome regulatory subunit 7)
- LOC7477634 (26S proteasome regulatory subunit S10B homolog B)

Protein homeostasis > ubiquitin-proteasome system > 26S proteasome > 19S regulatory particle > non-ATPase components (29):
LOC18094107, LOC18096087, LOC18100784, LOC18101099, LOC18101411, LOC18104923, LOC18106797, LOC7454687, LOC7456105, LOC7457153, LOC7457878, LOC7458087, LOC7461669, LOC7462893, LOC7465327, LOC7467064, LOC7469564, LOC7470392, LOC7470413, LOC7472128, LOC7473282, LOC7477143, LOC7481558, LOC7485521, LOC7490343,
LOC7494234, LOC7494478, LOC7496626, LOC7496904

Identifier: 19.2.5.2
Parent bin: Protein homeostasis > ubiquitin-proteasome system > 26S proteasome
Child terms with annotated genes: Protein homeostasis > ubiquitin-proteasome system > 26S proteasome > 19S regulatory particle > ATPase components (15); Protein homeostasis > ubiquitin-proteasome system > 26S proteasome > 19S regulatory particle > non-ATPase components (29)
